EMBL GEMs Asticcacaulis excentricus CB 48: Alternate Carbon Metabolism
Organism: Asticcacaulis excentricus CB 48
83 reactions and 72 genes.
The model file names no subsystems; reactions are grouped by the subsystem or pathway that their identifiers have in BiGG, VMH, KEGG or MetaCyc, so a group may be only a fragment of its pathway.

reaction | equation | compartment | EC | gene rule | PMID
2DGLCNRx: 2-dehydro-D-gluconate reductase (NADH) | H+ + NADH + 2-Dehydro-D-gluconate => D-Gluconate + NAD+ | cytosol | - | WP_013481007.1 | -
5DGLCNR: 5-dehydro-D-gluconate reductase | 5-Dehydro-D-gluconate + H+ + NADPH <=> D-Gluconate + NADP+ | cytosol | 1.1.1.69 | WP_013478320.1 | -
2DGLCNRy: 2-dehydro-D-gluconate reductase (NADPH) | H+ + NADPH + 2-Dehydro-D-gluconate => D-Gluconate + NADP+ | cytosol | 1.1.1.215 | WP_013481007.1 | -
3HCINNMH: 3-hydroxycinnamate hydroxylase | 3-hydroxycinnamic acid + H+ + NADH + O2 => 2,3-dihydroxicinnamic acid + H2O + NAD+ | cytosol | 1.14.13.127 | - | -
DHCINDO: 2,3-dihydroxycinnamate 1,2-dioxygenase | 2,3-dihydroxicinnamic acid + O2 => H+ + 2-hydroxy-6-ketononatrienedioate | cytosol | 1.13.11.16 | - | -
HKNTDH: 2-hydroxy-6-ketononotrienedioate hydrolase | H2O + 2-hydroxy-6-ketononatrienedioate => Fumarate + H+ + 2-Oxopent-4-enoate | cytosol | 3.7.1.14 | WP_013479483.1 or WP_041658629.1 | -
OP4ENH: 2-oxopent-4-enoate hydratase | H2O + 2-Oxopent-4-enoate => 4-Hydroxy-2-oxopentanoate | cytosol | 4.2.1.80 | WP_013479604.1 | -
HOPNTAL: 4-hydroxy-2-oxopentanoate aldolase | 4-Hydroxy-2-oxopentanoate => Acetaldehyde + Pyruvate | cytosol | 4.1.3.39 | - | -
ALDD2x: Aldehyde dehydrogenase (acetaldehyde, NAD) | Acetaldehyde + H2O + NAD+ => Acetate + 2 H+ + NADH | cytosol | 1.2.1.5 | WP_013479241.1 or WP_013479288.1 or WP_013479539.1 or WP_013479584.1 | -
ALDD2y: Aldehyde dehydrogenase (acetaldehyde, NADP) | Acetaldehyde + H2O + NADP+ => Acetate + 2 H+ + NADPH | cytosol | 1.2.1.5 | WP_013479241.1 | -
DDPGALA: 2-dehydro-3-deoxy-6-phosphogalactonate aldolase | 2-Dehydro-3-deoxy-D-galactonate 6-phosphate <=> Glyceraldehyde 3-phosphate + Pyruvate | cytosol | 4.1.2.55 | WP_013478585.1 | -
MCITL2: Methylisocitrate lyase | Methylisocitrate <=> Pyruvate + Succinate | cytosol | 4.1.3.30 | WP_013478534.1 | -
PPCSCT: Propanoyl-CoA: succinate CoA-transferase | Propanoyl-CoA + Succinate => Propionate (n-C3:0) + Succinyl-CoA | cytosol | 2.8.3.1 | WP_013477650.1 | -
ACCOAL: Acetate-CoA ligase (ADP-forming) | ATP + CoA + Propionate (n-C3:0) => ADP + Phosphate + Propanoyl-CoA | cytosol | 6.2.1.13 | WP_013478269.1 | -
MCITS: 2-methylcitrate synthase | H2O + Oxaloacetate + Propanoyl-CoA => 2-Methylcitrate + CoA + H+ | cytosol | 2.3.3.5 | WP_013478535.1 | -
MCITD: 2-methylcitrate dehydratase | 2-Methylcitrate => Cis-2-Methylaconitate + H2O | cytosol | 4.2.1.79 | WP_013478536.1 | -
MICITDr: 2-methylisocitrate dehydratase | Cis-2-Methylaconitate + H2O <=> Methylisocitrate | cytosol | 4.2.1.99 | WP_013477974.1 or WP_013477977.1 | -
A5PISO: Arabinose-5-phosphate isomerase | D-Ribulose 5-phosphate <=> D-Arabinose 5-phosphate | cytosol | 5.3.1.13 | WP_013479766.1 | -
ACM6PH: N-acetylmuramate 6-phosphate hydrolase | N-acetylmuramate 6-phosphate + H2O => N-Acetyl-D-glucosamine 6-phosphate + D-Lactate | cytosol | 4.2.1.126 | - | -
AGDC: N-acetylglucosamine-6-phosphate deacetylase | N-Acetyl-D-glucosamine 6-phosphate + H2O => Acetate + D-Glucosamine 6-phosphate | cytosol | 3.5.1.25 | WP_013479194.1 | -
ADNUC: Adenosine hydrolase | Adenosine + H2O => Adenine + D-Ribose | cytosol | 3.2.2.8 | WP_013478827.1 | -
RBK: Ribokinase | ATP + D-Ribose => ADP + H+ + Alpha-D-Ribose 5-phosphate | cytosol | 2.7.1.15 | WP_013478291.1 or WP_013478825.1 | -
ALCD1: Alcohol dehydrogenase (methanol) | Methanol + NAD+ <=> Formaldehyde + H+ + NADH | cytosol | 1.1.1.244 | - | -
ALCD19: Alcohol dehydrogenase (glycerol) | D-Glyceraldehyde + H+ + NADH <=> Glycerol + NAD+ | cytosol | 1.1.1.72 | WP_013480539.1 | -
ALDD3y: Aldehyde dehydrogenase (propanal, NADP) | H2O + NADP+ + Propanal => 2 H+ + NADPH + Propionate (n-C3:0) | cytosol | - | WP_013479241.1 | -
ALLTAMH: Allantoate amidohydrolase | Allantoate + 2 H+ + 2 H2O => CO2 + 2 Ammonium + (-)-Ureidoglycolate | cytosol | 3.5.3.9 | WP_013479999.1 | -
ALTRH: Altronate hydrolase | D-Altronate => 2-Dehydro-3-deoxy-D-gluconate + H2O | cytosol | 4.2.1.7 | WP_013477981.1 | -
DDGLK: 2-dehydro-3-deoxygluconokinase | 2-Dehydro-3-deoxy-D-gluconate + ATP => 2-Dehydro-3-deoxy-D-gluconate 6-phosphate + ADP + H+ | cytosol | 2.7.1.45 | WP_013479602.1 | -
ARABDI: L-fucose isomerase | D Arabinose <=> D-Ribulose | cytosol | 5.3.1.3 | WP_013477573.1 | -
CDGUNPD: 3,5-cyclic-nucleotide phosphodiesterase | H2O + Cyclic diguanosine monophosphate => H+ + 5-Phosphoguanylyl(3->5)guanosine | cytosol | - | WP_013477822.1 or WP_013479076.1 or WP_013480607.1 or WP_013480724.1 or WP_013480854.1 | -
CYTDH: Cytidine hydrolase | Cytidine + H2O => Cytosine + D-Ribose | cytosol | 3.2.2.8 | WP_013478827.1 or WP_013478927.1 | -
FORCT: Formyl-CoA Transferase | Formyl-CoA + Oxalate <=> Formate + Oxalyl-CoA | cytosol | 2.8.3.16 | WP_013479537.1 | -
G3PD2: Glycerol-3-phosphate dehydrogenase (NADP) | Glycerol 3-phosphate + NADP+ <=> Dihydroxyacetone phosphate + H+ + NADPH | cytosol | 1.1.1.94 | WP_013478266.1 | -
ALKP: Alkaline phosphatase | Dihydroxyacetone phosphate + H2O => Dihydroxyacetone + Phosphate | cytosol | 3.1.3.2 | WP_013480970.1 | -
RMPA: Rhamnulose-1-phosphate aldolase | L-Rhamnulose 1-phosphate <=> Dihydroxyacetone phosphate + L-Lactaldehyde | cytosol | 4.1.2.19 | - | -
LCADi: Lactaldehyde dehydrogenase | H2O + L-Lactaldehyde + NAD+ => 2 H+ + L-Lactate + NADH | cytosol | 1.2.1.22 | WP_013479241.1 or WP_013480539.1 | -
GALCTND: Galactonate dehydratase | D-Galactonate => 2-Dehydro-3-deoxy-D-galactonate + H2O | cytosol | 4.2.1.6 | WP_013478585.1 or WP_013481112.1 | -
DDGALK: 2-dehydro-3-deoxygalactonokinase | 2-Dehydro-3-deoxy-D-galactonate + ATP => 2-Dehydro-3-deoxy-D-galactonate 6-phosphate + ADP + H+ | cytosol | 2.7.1.58 | WP_013478586.1 | -
GALS3: A-galactosidase (melibiose) | H2O + Melibiose => D-Galactose + D-Glucose | cytosol | 3.2.1.22 | WP_013480764.1 | -
GALKr: Galactokinase | ATP + D-Galactose <=> ADP + Alpha-D-Galactose 1-phosphate + H+ | cytosol | 2.7.1.6 | WP_013479764.1 | -
UGLT: UDPglucose--hexose-1-phosphate uridylyltransferase | Alpha-D-Galactose 1-phosphate + UDPglucose <=> D-Glucose 1-phosphate + UDPgalactose | cytosol | 2.7.7.12 | - | -
PGMT: Phosphoglucomutase | D-Glucose 1-phosphate <=> D-Glucose 6-phosphate | cytosol | 5.4.2.5 | WP_013480930.1 | -
TRE6PS: Alpha,alpha-trehalose-phosphate synthase (UDP-forming) | D-Glucose 6-phosphate + UDPglucose => H+ + Alpha,alpha'-Trehalose 6-phosphate + UDP | cytosol | 2.4.1.15 | WP_013479991.1 | -
TRE6PP: Trehalose-phosphatase | H2O + Alpha,alpha'-Trehalose 6-phosphate => Phosphate + Trehalose | cytosol | 3.1.3.12 | WP_013479989.1 | -
MTI: Maltose trehalose isomerase | Trehalose <=> Maltose | cytosol | 5.4.99.16 | WP_013478450.1 | -
AMALT4: Amylomaltase (maltohexaose) | Maltose + Maltohexaose => D-Glucose + Maltoheptaose | cytosol | 2.4.1.25 | - | -
MLTG5: Maltodextrin glucosidase (maltoheptaose) | H2O + Maltoheptaose => D-Glucose + Maltohexaose | cytosol | 3.2.1.20 | WP_013480764.1 | -
MLTG4: Maltodextrin glucosidase (maltohexaose) | H2O + Maltohexaose => D-Glucose + Maltopentaose | cytosol | 3.2.1.20 | WP_013480764.1 | -
MLTG3: Maltodextrin glucosidase (maltopentaose) | H2O + Maltopentaose => D-Glucose + Maltotetraose | cytosol | 3.2.1.74 | WP_013480764.1 | -
MLTG2: Maltodextrin glucosidase (maltotetraose) | H2O + Maltotetraose => D-Glucose + Maltotriose | cytosol | - | WP_013480764.1 | -
MLTG1: Maltodextrin glucosidase (maltotriose) | H2O + Maltotriose => D-Glucose + Maltose | cytosol | 3.2.1.20 | WP_013480764.1 | -
UDPG4E: UDPglucose 4-epimerase | UDPglucose <=> UDPgalactose | cytosol | 5.1.3.2 | WP_013479698.1 or WP_013479791.1 | -
GUI1: Glucuronate isomerase (D-glucuronate) | D-Glucuronate <=> D-Fructuronate | cytosol | 5.3.1.12 | WP_013477979.1 | -
MANAO: Mannonate oxidoreductase | D-Mannonate + NAD+ <=> D-Fructuronate + H+ + NADH | cytosol | 1.1.1.57 | WP_013477982.1 | -
GUI2: Glucuronate isomerase (D-galacturonate) | D-Galacturonate <=> D-Tagaturonate | cytosol | 5.3.1.12 | WP_013477979.1 | -
TAGURr: Tagaturonate reductase | D-Altronate + NAD+ <=> H+ + NADH + D-Tagaturonate | cytosol | 1.1.1.58 | - | -
HEX7: Hexokinase (D-fructose:ATP) | ATP + D-Fructose => ADP + D-Fructose 6-phosphate + H+ | cytosol | 2.7.1.4 | WP_013478291.1 or WP_013478872.1 or WP_013479384.1 | -
MAN6PI: Mannose-6-phosphate isomerase | D-Mannose 6-phosphate <=> D-Fructose 6-phosphate | cytosol | 5.3.1.8 | - | -
HPYRRx: Hydroxypyruvate reductase (NADH) | H+ + Hydroxypyruvate + NADH => (R)-Glycerate + NAD+ | cytosol | 1.1.1.81 | WP_013478298.1 or WP_013481007.1 | -
TRSARr: Tartronate semialdehyde reductase | 2-Hydroxy-3-oxopropanoate + H+ + NADH <=> (R)-Glycerate + NAD+ | cytosol | 1.1.1.60 | WP_013480411.1 or WP_083805617.1 | -
HPYRRy: Hydroxypyruvate reductase (NADPH) | H+ + Hydroxypyruvate + NADPH => (R)-Glycerate + NADP+ | cytosol | 1.1.1.81 | WP_013481007.1 | -
INOSR: Ketoinositol reductase | Myo-Inositol + NADP+ <=> H+ + NADPH + 2-Inosose | cytosol | - | WP_013478788.1 or WP_013481020.1 | -
LACZ: B-galactosidase | H2O + Lactose => D-Galactose + D-Glucose | cytosol | 3.2.1.23 | WP_013478726.1 or WP_013478732.1 or WP_013479422.1 or WP_013480071.1 or WP_013480663.1 or WP_013480675.1 or WP_013481042.1 | -
LACZpp: B-galactosidase | H2O + Lactose => D-Galactose + D-Glucose | periplasm | 3.2.1.23 | WP_013478726.1 or WP_013479440.1 | -
MALDDH: Malate decarboxylating oxidoreductase (decarboxylating) | D-Malate + NAD+ => CO2 + NADH + Pyruvate | cytosol | 1.1.1.83 | - | -
MNNH: D-mannonate hydrolyase | D-Mannonate => 2-Dehydro-3-deoxy-D-gluconate + H2O | cytosol | 4.2.1.8 | - | -
PGLYCP: Phosphoglycolate phosphatase | 2-Phosphoglycolate + H2O => Glycolate + Phosphate | cytosol | 3.1.3.18 | WP_013479015.1 or WP_013480385.1 or WP_013480602.1 | -
GLYCTO2: Glycolate oxidase | Glycolate + Ubiquinone-8 => Glyoxylate + Ubiquinol-8 | cytosol | - | - | -
GLYCTO4: Glycolate oxidase | 2-Demethylmenaquinone 8 + Glycolate => 2-Demethylmenaquinol 8 + Glyoxylate | cytosol | - | - | -
PMANM: Phosphomannomutase | D-Mannose 1-phosphate <=> D-Mannose 6-phosphate | cytosol | 5.4.2.8 | WP_013479792.1 | -
MN6PP: Mannose 6-phosphate phosphatase | H2O + D-Mannose 6-phosphate => D-Mannose + Phosphate | cytosol | - | WP_013480944.1 | -
HEX4: Hexokinase (D-mannose:ATP) | ATP + D-Mannose => ADP + H+ + D-Mannose 6-phosphate | cytosol | 2.7.1.7 | - | -
RMI: L-rhamnose isomerase | L-Rhamnose <=> L-Rhamnulose | cytosol | 5.3.1.14 | WP_041658631.1 | -
RMK: Rhamnulokinase | ATP + L-Rhamnulose => ADP + H+ + L-Rhamnulose 1-phosphate | cytosol | 2.7.1.5 | - | -
URIH: Uridine hydrolase | H2O + Uridine => D-Ribose + Uracil | cytosol | 3.2.2.3 | WP_013478827.1 or WP_013478927.1 | -
VOR1b: 4-methyl-2-oxopentaoate dehydrogenase (ferredoxin) | 4-Methyl-2-oxopentanoate + CoA + Ferredoxin (oxidized form 4:2) <=> CO2 + H+ + Isovaleryl-CoA + Ferredoxin (reduced form 4:2) | cytosol | - | - | -
VOR2b: 3-methyl-2-oxobutanoate dehydrogenase (ferredoxin) | 3-Methyl-2-oxobutanoate + CoA + Ferredoxin (oxidized form 4:2) <=> CO2 + H+ + Isobutyryl-CoA + Ferredoxin (reduced form 4:2) | cytosol | - | - | -
XYLI1: Xylose isomerase | D-Xylose <=> D-Xylulose | cytosol | 5.3.1.5 | - | -
XYLK: Xylulokinase | ATP + D-Xylulose => ADP + H+ + D-Xylulose 5-phosphate | cytosol | 2.7.1.17 | - | -
GGGABADr: Gamma-glutamyl-gamma aminobutyric acid dehydrogenase | Gamma-glutamyl-gamma-butyraldehyde + H2O + NADP+ <=> Gamma-glutamyl-gamma aminobutyric acid + 2 H+ + NADPH | cytosol | 1.2.1.- | WP_013479288.1 | -
GGGABAH: Gamma-glutamyl-gamma-aminobutyric acid hydrolase | Gamma-glutamyl-gamma aminobutyric acid + H2O => 4-Aminobutanoate + L-Glutamate | cytosol | 3.5.1.94 | WP_013478446.1 | -
GGPTRCS: Gamma glutamyl putrescine synthase | ATP + L-Glutamate + Putrescine => ADP + Gamma-glutamyl-putrescine + H+ + Phosphate | cytosol | 6.3.1.11 | WP_041659135.1 | -
GGPTRCO: Gamma glutamyl putrescine oxidase | Gamma-glutamyl-putrescine + H2O + O2 => Gamma-glutamyl-gamma-butyraldehyde + Hydrogen peroxide + Ammonium | cytosol | - | WP_013478527.1 | -

Genes: WP_013481007.1, WP_013478320.1, WP_013479766.1, WP_013478269.1, WP_013478827.1, WP_013479194.1, WP_013480539.1, WP_013479241.1, WP_013479288.1, WP_013479539.1, WP_013479584.1, WP_013480970.1, WP_013479999.1, WP_013477981.1, WP_013477573.1, WP_013477822.1, WP_013479076.1, WP_013480607.1, WP_013480724.1, WP_013480854.1, WP_013478927.1, WP_013478586.1, WP_013479602.1, WP_013478585.1, WP_013479537.1, WP_013478266.1, WP_013481112.1, WP_013479764.1, WP_013480764.1, WP_013478446.1, WP_013478527.1, WP_041659135.1, WP_013477979.1, WP_013478291.1, WP_013478872.1, WP_013479384.1, WP_013479483.1, WP_041658629.1, WP_013478298.1, WP_013478788.1, WP_013481020.1, WP_013478726.1, WP_013478732.1, WP_013479422.1, WP_013480071.1, WP_013480663.1, WP_013480675.1, WP_013481042.1, WP_013479440.1, WP_013477982.1, WP_013478536.1, WP_013478534.1, WP_013478535.1, WP_013477974.1, WP_013477977.1, WP_013480944.1, WP_013478450.1, WP_013479604.1, WP_013479015.1, WP_013480385.1, WP_013480602.1, WP_013480930.1, WP_013479792.1, WP_013477650.1, WP_013478825.1, WP_041658631.1, WP_013479989.1, WP_013479991.1, WP_013480411.1, WP_083805617.1, WP_013479698.1, WP_013479791.1